Organism: Streptomyces kanamyceticus. Proteins placed by automatic annotation (unreviewed entries).

Sub-pathway: UDP-alpha-D-glucuronate from UDP-alpha-D-glucose
Step 1 of 1: UDP-glucose 6-dehydrogenase (EC 1.1.1.22). Genes: CP970_26285 (A0A5J6GLN7)
  UDP-alpha-D-glucose + 2 NAD(+) + H2O = UDP-alpha-D-glucuronate + 2 NADH + 3 H(+) [RHEA:23596]

Pathway: UDP-alpha-D-glucuronate biosynthesis (nucleotide-sugar biosynthesis) in Streptomyces kanamyceticus.
